Pathway: Amino sugar and nucleotide sugar metabolism - Arcobacter suis
KEGG pathway asui00520
Organism: Arcobacter suis (Prokaryotes > Bacteria > Campylobacterota > Arcobacter)
Genes are placed on KEGG's reference pathway by orthology. The organism may not use every step.
Class: Metabolism > Glycan biosynthesis and metabolism

UDP-MurNAc biosynthesis, Fru-6P => UDP-MurNAc (module M00995, complete in this genome)
1) D-Fructose 6-phosphate => D-Glucosamine 6-phosphate. L-Glutamine + D-Fructose 6-phosphate <=> L-Glutamate + D-Glucosamine 6-phosphate (R00768, EC 2.6.1.16). Catalysed by glutamine---fructose-6-phosphate transaminase (isomerizing): glmS (ASUIS_0564), ASUIS_1991.
2) D-Glucosamine 6-phosphate <=> alpha-D-Glucosamine 1-phosphate. alpha-D-Glucosamine 1-phosphate <=> D-Glucosamine 6-phosphate (R02060, EC 5.4.2.10). Catalysed by phosphoglucosamine mutase: glmM (ASUIS_0199).
3) alpha-D-Glucosamine 1-phosphate => N-Acetyl-alpha-D-glucosamine 1-phosphate. Acetyl-CoA + alpha-D-Glucosamine 1-phosphate <=> CoA + N-Acetyl-alpha-D-glucosamine 1-phosphate (R05332, EC 2.3.1.157). Catalysed by bifunctional UDP-N-acetylglucosamine pyrophosphorylase / glucosamine-1-phosphate N-acetyltransferase: glmU (ASUIS_2446).
4) N-Acetyl-alpha-D-glucosamine 1-phosphate => UDP-N-acetyl-alpha-D-glucosamine. UTP + N-Acetyl-alpha-D-glucosamine 1-phosphate <=> Diphosphate + UDP-N-acetyl-alpha-D-glucosamine (R00416, EC 2.7.7.23). Catalysed by bifunctional UDP-N-acetylglucosamine pyrophosphorylase / glucosamine-1-phosphate N-acetyltransferase: glmU.
5) UDP-N-acetyl-alpha-D-glucosamine => UDP-N-acetyl-3-(1-carboxyvinyl)-D-glucosamine. Phosphoenolpyruvate + UDP-N-acetyl-alpha-D-glucosamine <=> UDP-N-acetyl-3-(1-carboxyvinyl)-D-glucosamine + Orthophosphate (R00660, EC 2.5.1.7). Catalysed by UDP-N-acetylglucosamine 1-carboxyvinyltransferase: murA (ASUIS_2114).
6) UDP-N-acetyl-3-(1-carboxyvinyl)-D-glucosamine => UDP-N-acetylmuramate. UDP-N-acetylmuramate + NAD+ <=> UDP-N-acetyl-3-(1-carboxyvinyl)-D-glucosamine + NADH + H+ (R03191, EC 1.3.1.98). Catalysed by UDP-N-acetylmuramate dehydrogenase: murB (ASUIS_2480). Alternatively: UDP-N-acetylmuramate + NADP+ <=> UDP-N-acetyl-3-(1-carboxyvinyl)-D-glucosamine + NADPH + H+ (R03192, EC 1.3.1.98). Catalysed by UDP-N-acetylmuramate dehydrogenase: murB.

UDP-Glc biosynthesis, Glc => UDP-Glc (module M00549, partly present)
1) alpha-D-Glucose => alpha-D-Glucose 6-phosphate. Reaction R01786 or R02189. No gene is listed for this step.
2) alpha-D-Glucose 6-phosphate <=> D-Glucose 1-phosphate. D-Glucose 1-phosphate <=> alpha-D-Glucose 6-phosphate (R00959, EC 5.4.2.2). Catalysed by phosphoglucomutase: pgmA (ASUIS_0178); phosphomannomutase / phosphoglucomutase: ASUIS_2025.
3) D-Glucose 1-phosphate <=> UDP-glucose. UTP + D-Glucose 1-phosphate <=> Diphosphate + UDP-glucose (R00289, EC 2.7.7.9). Catalysed by UTP--glucose-1-phosphate uridylyltransferase: galU (ASUIS_1735).

Further reactions
* D-Mannose 6-phosphate <=> D-Mannose 1-phosphate (R01818, EC 5.4.2.8). Catalysed by phosphomannomutase / phosphoglucomutase: ASUIS_2025.
* Chitobiose => N-Acetyl-D-glucosamine. Chitobiose + H2O <=> 2 N-Acetyl-D-glucosamine (R00022, EC 3.2.1.52). Catalysed by beta-N-acetylhexosaminidase: ASUIS_1175.
* alpha-D-Glucose 6-phosphate <=> beta-D-Fructose 6-phosphate (R02740, EC 5.3.1.9). Catalysed by glucose-6-phosphate isomerase: pgi (ASUIS_1736).
* alpha-D-Glucose 6-phosphate <=> D-Fructose 6-phosphate (R13199, EC 5.3.1.9). Catalysed by glucose-6-phosphate isomerase: pgi.

Other genes on the map
* ASUIS_2001: oxidoreductase, Gfo/Idh/MocA family [K13016; EC 1.1.1.335]
* ASUIS_1999: dTDP-4-amino-4,6-dideoxygalactose transaminase [K13017; EC 2.6.1.98]
* ASUIS_2000: WxcM-like sugar acyltransferase [K13018; EC 2.3.1.201]
* ASUIS_2071: WxcM-like sugar acyltransferase [K13018; EC 2.3.1.201]
* ASUIS_2002: polysaccharide biosynthesis protein, nucleotide sugar dehydrogenase, TviB family [K02474; EC 1.1.1.136, 1.1.1.-]
* ASUIS_2082: polysaccharide biosynthesis protein, nucleotide sugar dehydrogenase, TviB family [K02474; EC 1.1.1.136, 1.1.1.-]
* pseB (ASUIS_2471): UDP-N-acetylglucosamine 4,6-dehydratase [K15894; EC 4.2.1.115]
* pseF (ASUIS_2469): CMP-pseudaminic acid synthetase [K15899; EC 2.7.7.81]
* ASUIS_1979: NDP-sugar epimerase, putative UDP-GlcNAc-inverting 4,6-dehydratase FlaA1 [K15912; EC 4.2.1.135]

Modules complete in this genome
* UDP-GlcNAc biosynthesis, prokaryotes, Fru-6P => UDP-GlcNAc (M00909)
* UDP-MurNAc biosynthesis, Fru-6P => UDP-MurNAc (M00995)
